Pyridoxal phosphate biosynthesis in Ornithinimicrobium avium AMA3305

Genome GCF_003351765.1 (Actinomycetota); 4 of 8 orthologous groups present.

- dxs, Deoxyxylulose-5-phosphate synthase (COG1154; EC 2.2.1.7): DV701_RS03785 (WP_228255312.1, 624 aa)
  D-glyceraldehyde 3-phosphate + pyruvate + H(+) = 1-deoxy-D-xylulose 5-phosphate + CO2
- pdxH, Pyridoxine/pyridoxamine 5'-phosphate oxidase (COG0259; EC 1.4.3.5): DV701_RS14930 (WP_114929389.1, 230 aa)
  (1) pyridoxamine 5'-phosphate + O2 + H2O = pyridoxal 5'-phosphate + H2O2 + NH4(+). (2) pyridoxine 5'-phosphate + O2 = pyridoxal 5'-phosphate + H2O2
- SNZ1, Pyridoxal 5'-phosphate synthase subunit PdxS (COG0214; EC 4.3.3.6): DV701_RS03355 (WP_114927068.1, 299 aa)
  aldehydo-D-ribose 5-phosphate + D-glyceraldehyde 3-phosphate + L-glutamine = pyridoxal 5'-phosphate + L-glutamate + phosphate + 3 H2O + H(+)
- SNZ2, Pyridoxal 5'-phosphate synthase subunit PdxT (glutamine amidotransferase) (COG0311; EC 4.3.3.6): DV701_RS03350 (WP_114927067.1, 212 aa)
  aldehydo-D-ribose 5-phosphate + D-glyceraldehyde 3-phosphate + L-glutamine = pyridoxal 5'-phosphate + L-glutamate + phosphate + 3 H2O + H(+)
Not found in this genome: PdxB (COG1052), pdxA (COG1995), pdxJ (COG0854), pdxK (COG2240)
